L-lysine degradation via saccharopine pathway in Proteus myxofaciens ATCC 19692

Class: Amino-acid degradation. Proteins placed by automatic annotation (unreviewed entries).

Sub-pathway: glutaryl-CoA from L-lysine
Step 6 of 6: dihydrolipoyllysine-residue succinyltransferase (EC 2.3.1.61). Genes: M983_2621 (A0A198FH94)
  N(6)-[(R)-dihydrolipoyl]-L-lysyl-[protein] + succinyl-CoA = N(6)-[(R)-S(8)-succinyldihydrolipoyl]-L-lysyl-[protein] + CoA [RHEA:15213]
